# Protein homeostasis > ubiquitin-proteasome system > ubiquitin-fold protein conjugation > ubiquitin conjugation (ubiquitylation) > ubiquitin-ligase E3 activities > RING-domain E3 ligase activities > E3 ubiquitin ligase (DA2)

Organism: Utricularia gibba
Source: MapMan bin assignment (PLAZA 5.0)

Genes assigned to this bin (1):
- unitig_62.g23089

Identifier: 19.2.2.1.4.3.6
Parent bin: Protein homeostasis > ubiquitin-proteasome system > ubiquitin-fold protein conjugation > ubiquitin conjugation (ubiquitylation) > ubiquitin-ligase E3 activities > RING-domain E3 ligase activities
